One subsystem of EMBL GEMs Hydrogenophaga intermedia S1, a genome-scale metabolic model of Hydrogenophaga intermedia S1: 16 reactions and 8 genes.
The model file names no subsystems; reactions are grouped by the subsystem or pathway that their identifiers have in BiGG, VMH, KEGG or MetaCyc, so a group may be only a fragment of its pathway.

1. Lysine oxygenase, EC 1.13.12.2
   L-Lysine + O2 -> CO2 + H+ + H2O + 5-Aminopentanamide  (cytosol)
   Genes: WP_009520557.1

2. APENTAMAH, EC 3.5.1.30
   H2O + 5-Aminopentanamide -> 5-Aminopentanoate + Ammonia  (cytosol)
   Genes: WP_009520558.1

3. 5-aminopentanoate:2-oxoglutarate aminotransferase, EC 2.6.1.48
   2-Oxoglutarate + 5-Aminopentanoate <-> L-Glutamate + 5-Oxopentanoate  (cytosol)
   Genes: WP_009515205.1

4. 2 aminoadipate transaminase, EC 2.6.1.39
   L-Glutamate + 2 Oxoadipate <-> 2-Oxoglutarate + L 2 Aminoadipate  (cytosol)

5. D Lysine2 oxoglutarate aminotransferase
   2-Oxoglutarate + D-Lysine <-> D-Glutamate + 6-Amino-2-oxohexanoate  (cytosol)

6. PPD2CSPp spontaneous cyclization reaction
   6-Amino-2-oxohexanoate <-> H2O + Delta1-Piperideine-2-carboxylate  (cytosol)

7. L PipecolateNADP 2 oxidoreductase, EC 1.5.1.21
   H+ + NADPH + Delta1-Piperideine-2-carboxylate -> NADP+ + L-Pipecolate  (cytosol)

8. L Pipecolateoxygen 1 6 oxidoreductase, EC 1.5.3.7
   O2 + L-Pipecolate -> H+ + Hydrogen peroxide + 2,3,4,5-Tetrahydropyridine-2-carboxylate  (cytosol)
   Genes: WP_009520388.1

9. AAPSAS, EC 1.2.1.31, 1.4.1.18
   H+ + H2O + 2,3,4,5-Tetrahydropyridine-2-carboxylate <-> L 2 Aminoadipate 6 semialdehyde  (cytosol)

10. L-aminoadipate-semialdehyde dehydrogenase (NADH), EC 1.2.1.31
   H2O + NAD+ + L 2 Aminoadipate 6 semialdehyde -> 2 H+ + NADH + L 2 Aminoadipate  (cytosol)

11. Glutarate-semialdehyde:NAD+ oxidoreductase, EC 1.2.1.20
   H2O + NAD+ + 5-Oxopentanoate -> 2 H+ + NADH + Glutarate  (cytosol)
   Genes: WP_009518936.1

12. Glutaryl-CoA synthetase, EC 6.2.1.6
   ATP + CoA + Glutarate -> ADP + Phosphate + Glutaryl-CoA  (cytosol)

13. Glutaryl-CoA dehydrogenase (citosol), EC 1.3.99.7
   FAD + H+ + Glutaryl-CoA -> Crotonoyl-CoA + CO2 + FADH2  (cytosol)
   Genes: WP_009518030.1

14. Lysine racemase, EC 5.1.1.9
   L-Lysine <-> D-Lysine  (cytosol)

15. 2 Oxoadipatelipoamde 2 oxidoreductase decarboxylating and acceptor succinylating, EC 1.2.4.2
   H+ + 2 Oxoadipate + Lipoamide -> CO2 + S-Glutaryldihydrolipoamide  (cytosol)
   Genes: WP_009517607.1

16. Glutaryl CoAdihydrolipoamide S succinyltransferase, EC 2.3.1.61
   CoA + S-Glutaryldihydrolipoamide -> Dihydrolipoamide + Glutaryl-CoA  (cytosol)
   Genes: WP_035620611.1

Subsystem: Lysine metabolism